Organism: Zea mays
Source: MapMan bin assignment (PLAZA 5.0)

Genes assigned to this bin (8):
- LOC100284707 (elongation factor 1-alpha)
- LOC109939177 (elongation factor 1-alpha)
- LOC542620 (elongation factor alpha 3)
- LOC542555 (elongation factor alpha 5)
- LOC103635497 (elongation factor 1-alpha)
- LOC542581 (elongation factor 1-alpha)
- LOC103635498 (elongation factor 1-alpha-like)
- LOC100286309 (uncharacterized LOC100286309)

MapMan bin: Protein biosynthesis > translation elongation > eEF1 aminoacyl-tRNA binding factor activity > aminoacyl-tRNA binding factor (eEF1A)
Identifier: 17.5.1.1
Parent bin: Protein biosynthesis > translation elongation > eEF1 aminoacyl-tRNA binding factor activity
